Threonine biosynthesis in Gemmobacter aquarius HYN0069

Genome GCF_003060865.1 (Alphaproteobacteria); 2 of 3 orthologous groups present.

- SrkA, Homoserine kinase (COG2334; EC 2.7.1.39): HYN69_RS07645 (WP_108435224.1, 346 aa)
  L-homoserine + ATP = O-phospho-L-homoserine + ADP + H(+)
- ThrC, Threonine synthase (COG0498; EC 4.2.3.1): HYN69_RS06485 (WP_108437066.1, 461 aa)
  O-phospho-L-homoserine + H2O = L-threonine + phosphate
Not found in this genome: ThrB (COG0083)
